Carbohydrate-active enzymes of one genome, by CAZy family (locus or protein name [GenBank protein]).
Glycoside Hydrolases (GH) in 10 proteins; GlycosylTransferases (GT) in 29 proteins; Carbohydrate Esterases (CE) in 3 proteins; Carbohydrate-Binding Modules (CBM) in 5 proteins

GH13 (4): FOF50_00565 (TreY) [QHG59170.1]; FOF50_00570 (TreZ) [QHG60954.1]; FOF50_10730 [QHG60877.1]; FOF50_00495 [QHG59160.1]
GH15 (1): FOF50_07490 [QHG60327.1]
GH65 (1): FOF50_09315 [QHG60639.1]
GHnc+CBM50 (1): FOF50_05645 [QHG60020.1]
GT2 (9): FOF50_09045 (CrtX) [QHG60588.1]; FOF50_01375 [QHG59307.1]; FOF50_01265 [QHG59290.1]; FOF50_01415 [QHG59315.1]; FOF50_01405 [QHG59313.1]; FOF50_08340 [QHG60472.1]; FOF50_01400 [QHG59312.1]; FOF50_01340 [QHG59302.1]; FOF50_04545 [QHG59839.1]
GT4 (12): FOF50_04395 (GlgA) [QHG59815.1]; FOF50_01365 [QHG60963.1]; FOF50_01930 [QHG59399.1]; FOF50_01370 [QHG59306.1]; FOF50_01915 [QHG59398.1]; FOF50_03020 [QHG59586.1]; FOF50_03045 [QHG60975.1]; FOF50_03055 [QHG59592.1]; FOF50_08360 [QHG60476.1]; FOF50_01380 [QHG59308.1]; FOF50_03000 [QHG59582.1]; FOF50_00835 [QHG59218.1]
GT4+GT4 (1): FOF50_03010 [QHG59584.1]
GT28 (1): FOF50_05315 (MurG) [QHG59970.1]
GT39 (1): FOF50_01260 [QHG59289.1]
GT51 (1): FOF50_07710 [QHG60367.1]
GT119 (1): FOF50_05320 (FtsW) [QHG59971.1]
GTnc (2): FOF50_03060 [QHG60976.1]; FOF50_01425 [QHG59317.1]
CE9 (1): FOF50_02795 [QHG59546.1]
CE14 (1): FOF50_01145 (McA) [QHG59269.1]
CEnc+GTnc (1): FOF50_10340 [QHG60807.1]
CBM48+GH13 (2): FOF50_00500 (GlgB) [QHG59161.1]; FOF50_06945 (GlgX) [QHG60232.1]
CBM50+CBM50+CBM50 (1): FOF50_08495 [QHG60498.1]
CBM50+CBM50+CBM50+GH23 (1): FOF50_05385 [QHG59983.1]

Together, these records describe Micrococcus luteus 10240.